Glutamate metabolism in Fusobacterium ulcerans 12 1B
Subsystem of AGORA2 Fusobacterium ulcerans 12 1B, a genome-scale metabolic model of Fusobacterium ulcerans 12 1B, version 2.01. It holds 11 reactions and 16 genes.

reaction | equation | compartment | EC | gene rule | PMID
D-Glutamate hydro-lyase (cyclizing) | D-Glutamate <=> 5-Oxo-D-proline + H2O | cytosol | - | HMPREF0402_RS15885 | -
glutamate racemase | D-Glutamate <=> L-glutamate | cytosol | 5.1.1.3 | 457404.5.2773.peg or 457404.5.395.peg or 457404.5.853.peg | -
4-aminobutyrate transaminase | 4-Aminobutanoate + 2-Oxoglutarate <=> L-glutamate + Succinic semialdehyde | cytosol | 2.6.1.19 | - | -
L-Alanine Transaminase | 2-Oxoglutarate + L-alanine <=> L-glutamate + Pyruvate | cytosol | 2.6.1.2 | 457404.5.2134.peg | -
ATP:L-glutamate 1-phosphotransferase | ATP + L-glutamate + H+ <=> ADP + L-Glutamyl 1-phosphate | cytosol | - | WP_008699329.1 or HMPREF0402_RS16855 | -
Glutamine Synthetase | ATP + L-glutamate + Ammonium => ADP + L-glutamine + H+ + phosphate | cytosol | 6.3.1.2 | 457404.5.47_19.peg | -
glutaminase | L-glutamine + H2O => L-glutamate + Ammonium | cytosol | 1.4.1.13, 1.4.7.1, 3.5.1.2, 3.5.1.38, 4.3.3.6, 6.3.4.2, 6.3.5.2, 6.3.5.4, 6.3.5.5 | 457404.5.2582.peg | -
Glutamate Decarboxylase | L-glutamate + H+ => 4-Aminobutanoate + CO2 | cytosol | 4.1.1.15 | HMPREF0402_RS08040 or WP_008697850.1 | -
glutamate dehydrogenase (NADP) | L-glutamate + H2O + NADP+ <=> 2-Oxoglutarate + H+ + NADPH + Ammonium | cytosol | 1.4.1.4 | 457404.5.2026_8.peg | -
L-Glutamate:NADP+ oxidoreductase (transaminating) | 2 L-glutamate + NADP+ <=> 2-Oxoglutarate + L-glutamine + H+ + NADPH | cytosol | 1.4.1.13 | unknown gene and (HMPREF0402_RS07470 or HMPREF0402_RS09960) | -
glutamate synthase (NADH2) | 2-Oxoglutarate + L-glutamine + H+ + NADH => 2 L-glutamate + NAD+ | cytosol | 1.4.1.13 | 457404.5.1528_1.peg or 457404.5.2027_1.peg | -

Genes: 457404.5.2134.peg, WP_008699329.1, HMPREF0402_RS16855, 457404.5.47_19.peg, HMPREF0402_RS08040, WP_008697850.1, 457404.5.2026_8.peg, HMPREF0402_RS15885, 457404.5.2582.peg, HMPREF0402_RS07470, HMPREF0402_RS09960, 457404.5.2773.peg, 457404.5.395.peg, 457404.5.853.peg, 457404.5.1528_1.peg, 457404.5.2027_1.peg